A KEGG organism pathway
Organism: Pandoraea vervacti (Prokaryotes > Bacteria > Betaproteobacteria > Pandoraea)
The steps and any description are KEGG's general ones. This genome's genes are matched to them by orthology.

Genes:
  UC34_09555: peptidylprolyl isomerase [K03767; EC 5.2.1.8]

Name of this pathway: Viral life cycle - HIV-1 - Pandoraea vervacti
KEGG pathway pve03250
Class: Genetic Information Processing > Information processing in viruses
